One subsystem of 16bestgem Undaria pinnatifida, a genome-scale metabolic model of Undaria pinnatifida: 5 reactions and 32 genes.

- D-glucopyranose + ATP => D-glucopyranose 6-phosphate + ADP + H+ in the cytosol. ATP:D-glucose 6-phosphotransferase, encoded by (UNPIN0070CG0340) or (UNPIN0078CG0310) or (UNPIN0018CG0360) or (UNPIN0235CG0180) or (UNPIN0005CG0720).
- α-D-glucose 6-phosphate <=> β-D-fructofuranose 6-phosphate in the cytosol. beta-D-Glucose 6-phosphate ketol-isomerase, encoded by (UNPIN0170CG0110 and UNPIN0170CG0100) or (UNPIN0170CG0110) or (UNPIN0134CG0120) or (UNPIN0140CG0010) or (UNPIN0170CG0110 and UNPIN0170CG0100 and UNPIN0134CG0120) or (UNPIN0767CG0040) or (UNPIN0170CG0100).
- ATP + β-D-fructofuranose 6-phosphate => H+ + ADP + β-D-fructofuranose 1,6-bisphosphate in the cytosol. 6-phosphofructokinase, encoded by (UNPIN0379CG0050 and UNPIN0733CG0070) or (UNPIN0379CG0050) or (UNPIN0122CG0200) or (UNPIN0733CG0070) or (UNPIN0092CG0070 and UNPIN0379CG0040).
- β-D-fructofuranose 1,6-bisphosphate <=> D-glyceraldehyde 3-phosphate + glycerone phosphate in the cytosol. 1,6-Diphosphofructose aldolase, encoded by (UNPIN1258CG0050 and UNPIN1492CG0040 and UNPIN1159CG0030) or (UNPIN2315CG0030) or (UNPIN0294CG0050) or (UNPIN0384CG0130) or (UNPIN0211CG0270) or (UNPIN0026CG0150) or (UNPIN0001CG1430) or (UNPIN0059CG0310) or (UNPIN0348CG0010) or (UNPIN0279CG0180) or (UNPIN1976CG0010).
- glycerone phosphate + NADH + H+ => NAD+ + sn-glycerol 3-phosphate in the cytosol. sn-Glycerol-3-phosphate:NAD+ 2-oxidoreductase, encoded by (UNPIN0059CG0390) or (UNPIN1681CG0020) or (UNPIN0843CG0020) or (UNPIN0361CG0100).

Genes: UNPIN0059CG0390, UNPIN1681CG0020, UNPIN0843CG0020, UNPIN0361CG0100, UNPIN0379CG0050, UNPIN0733CG0070, UNPIN0122CG0200, UNPIN0092CG0070, UNPIN0379CG0040, UNPIN1258CG0050, UNPIN1492CG0040, UNPIN1159CG0030, UNPIN2315CG0030, UNPIN0294CG0050, UNPIN0384CG0130, UNPIN0211CG0270, UNPIN0026CG0150, UNPIN0001CG1430, UNPIN0059CG0310, UNPIN0348CG0010, UNPIN0279CG0180, UNPIN1976CG0010, UNPIN0070CG0340, UNPIN0078CG0310, UNPIN0018CG0360, UNPIN0235CG0180, UNPIN0005CG0720, UNPIN0170CG0110, UNPIN0170CG0100, UNPIN0134CG0120, UNPIN0140CG0010, UNPIN0767CG0040

Subsystem: 1,3-propanediol biosynthesis (engineered)